Coenzyme A biosynthesis in Bifidobacterium biavatii DSM 23969

Class: Cofactor biosynthesis. Proteins placed by automatic annotation (unreviewed entries).

Sub-pathway: CoA from (R)-pantothenate
Step 1 of 5: pantothenate kinase (EC 2.7.1.33). Genes: coaX (BBIA_1042, A0A087A2R6)
  (R)-pantothenate + ATP = (R)-4'-phosphopantothenate + ADP + H(+) [RHEA:16373]
Step 4 of 5: pantetheine-phosphate adenylyltransferase (EC 2.7.7.3). Genes: coaD (BBIA_1229, A0A086ZT45)
  (R)-4'-phosphopantetheine + ATP + H(+) = 3'-dephospho-CoA + diphosphate [RHEA:19801]
Step 5 of 5: dephospho-CoA kinase (EC 2.7.1.24). Genes: coaE (BBIA_1667, A0A086ZUI5)
  3'-dephospho-CoA + ATP = ADP + CoA + H(+) [RHEA:18245]
